Organism: Xanthomonas oryzae pv. oryzae PXO99A. Proteins placed by automatic annotation (unreviewed entries).

Sub-pathway: protein N(6)-(lipoyl)lysine from octanoyl-[acyl-carrier-protein]
Step 1 of 2: lipoyl(octanoyl) transferase (EC 2.3.1.181). Genes: lipB (PXO_04288, A0A0K0GHM8)
  octanoyl-[ACP] + L-lysyl-[protein] = N(6)-octanoyl-L-lysyl-[protein] + holo-[ACP] + H(+) [RHEA:17665]
Step 2 of 2: lipoyl synthase (EC 2.8.1.8). Genes: lipA (PXO_04289, A0A0K0GH68)
  [[Fe-S] cluster scaffold protein carrying a second [4Fe-4S](2+) cluster] + N(6)-octanoyl-L-lysyl-[protein] + 2 oxidized [2Fe-2S]-[ferredoxin] + 2 S-adenosyl-L-methionine + 4 H(+) = [[Fe-S] cluster scaffold protein] + N(6)-[(R)-dihydrolipoyl]-L-lysyl-[protein] + 4 Fe(3+) + 2 hydrogen sulfide + 2 5'-deoxyadenosine + 2 L-methionine + 2 reduced [2Fe-2S]-[ferredoxin] [RHEA:16585]

Pathway: protein lipoylation via endogenous pathway (protein modification) in Xanthomonas oryzae pv. oryzae PXO99A.
